One subsystem of EMBL GEMs Acidiferrobacter thiooxydans ZJ, a genome-scale metabolic model of Acidiferrobacter thiooxydans ZJ: 3 reactions and 2 genes.
The model file names no subsystems; reactions are grouped by the subsystem or pathway that their identifiers have in BiGG, VMH, KEGG or MetaCyc, so a group may be only a fragment of its pathway.

reaction | equation | compartment | EC | gene rule | PMID
Butyrate kinase | ATP + Butyrate (n-C4:0) => ADP + Butanoyl phosphate | cytosol | 2.7.2.7 | - | -
Phosphate butyryltransferase | Butanoyl-CoA + Phosphate <=> Coenzyme A + Butanoyl phosphate | cytosol | 2.3.1.19 | WP_065968964.1 | -
HCO3 equilibration reaction | CO2 + H2O <=> H+ + Bicarbonate | cytosol | 4.2.1.1 | WP_065968824.1 (can also be spontaneous) | -

Subsystem: Butanoate metabolism